Organism: Actinobacillus ureae ATCC 25976. Proteins placed by automatic annotation (unreviewed entries).

Sub-pathway: L-seryl-tRNA(Sec) from L-serine and tRNA(Sec)
Step 1 of 1: serine--tRNA ligase (EC 6.1.1.11). Genes: serS (HMPREF0027_1366, E8KHP9)
  tRNA(Sec) + L-serine + ATP = L-seryl-tRNA(Sec) + AMP + diphosphate + H(+) [RHEA:42580]
  tRNA(Ser) + L-serine + ATP = L-seryl-tRNA(Ser) + AMP + diphosphate + H(+) [RHEA:12292]

Sub-pathway: selenocysteinyl-tRNA(Sec) from L-seryl-tRNA(Sec) (bacterial route)
Step 1 of 1: L-seryl-tRNA(Sec) selenium transferase (EC 2.9.1.1). Genes: selA (HMPREF0027_2371, E8KKK4)
  L-seryl-tRNA(Sec) + selenophosphate + H(+) = L-selenocysteinyl-tRNA(Sec) + phosphate [RHEA:22728]

Pathway: selenocysteinyl-tRNA(Sec) biosynthesis (aminoacyl-trna biosynthesis) in Actinobacillus ureae ATCC 25976.
